Hydrogen sulfide biosynthesis in Vibrio alginolyticus NBRC 15630 = ATCC 17749

Class: Sulfur metabolism. Proteins placed by automatic annotation (unreviewed entries).

Sub-pathway: sulfite from sulfate
Step 1 of 3: sulfate adenylyltransferase (EC 2.7.7.4). Genes: cysN (N646_2484, A0A2I3CE80), cysD (N646_2483, A0A2I3CED1)
  sulfate + ATP + H(+) = adenosine 5'-phosphosulfate + diphosphate [RHEA:18133]
Step 2 of 3: adenylyl-sulfate kinase (EC 2.7.1.25). Genes: cysC (N646_2486, A0A2I3CE02)
  adenosine 5'-phosphosulfate + ATP = 3'-phosphoadenylyl sulfate + ADP + H(+) [RHEA:24152]
Step 3 of 3: phosphoadenylyl-sulfate reductase (thioredoxin) (EC 1.8.4.8). Genes: cysH (N646_1816, A0A2I3CBJ3)
  [thioredoxin]-disulfide + sulfite + adenosine 3',5'-bisphosphate + 2 H(+) = [thioredoxin]-dithiol + 3'-phosphoadenylyl sulfate [RHEA:11724]

Sub-pathway: hydrogen sulfide from sulfite (NADPH route)
Step 1 of 1: assimilatory sulfite reductase (NADPH) (EC 1.8.1.2). Genes: cysI (N646_1817, A0A2I3CBF1), cysJ (N646_1818, A0A2I3CBL6)
  hydrogen sulfide + 3 NADP(+) + 3 H2O = sulfite + 3 NADPH + 4 H(+) [RHEA:13801]
